# Ras signaling pathway - Marmota marmota marmota (Alpine marmot)
KEGG pathway mmma04014
Organism: Marmota marmota marmota (Alpine marmot) (Eukaryotes > Animals > Mammals > Rodents)
Derived from the reference map by orthology, which does not show that the pathway is active here.
Class: Environmental Information Processing > Signal transduction

[Interactions and regulation (reference wiring, genes placed by orthology)]
  GDP binds Hras group (Hras, Kras, Nras, Mras, Rras, Rras2).
  Nf1 activates Hras group.
  Hras group activates Rassf1, Rassf5, Tiam1, Pik3cb group (Pik3cb, Pik3ca, Pik3cd, Pik3r1, Pik3r3, Pik3r2), Afdn, Raf1, Ralgds, Rgl1, Rgl2, Plce1, Rin1 and Ralbp1.
  Hras group inhibits Brap and Rapgef5.
  Rassf5 activates Stk4.
  Rassf1 activates Stk4 and Tiam1.
  Rassf1 binds Rassf5.
  Stk4 binds Stk4.
  Tiam1 activates Rac1/Rac3.
  Rac1/Rac3 activates Pak1 group (Pak1, Pak2, Pak3, Pak5, Pak6, 107154287 [PAK2]) and Rhoa/107142324 [RHOA]/107153326 [RHOA].
  Pik3cb group activates Rac1/Rac3.
  Pik3cb group activates Phosphatidylinositol-3,4,5-trisphosphate.
  Phosphatidylinositol-3,4,5-trisphosphate activates Tiam1 and Akt3/Akt1/Akt2.
  Akt3/Akt1/Akt2 activates Ikbkg/Chuk/Ikbkb.
  Akt3/Akt1/Akt2 inhibits Bad and Ralgapa1/Ralgapa2/107139494 [RALGAPB] by phosphorylation.
  Akt3/Akt1/Akt2 inhibits Foxo4.
  Bad inhibits Bcl2l1 group (Bcl2l1, 107142240 [BCL2L1], 107143681 [BCL2L1], 107153030 [BCL2L1]).
  Ikbkg/Chuk/Ikbkb activates Nfkb1/Rela.
  Ralgapa1/Ralgapa2/107139494 [RALGAPB] inhibits Rala/Ralb.
  Rala/Ralb activates Mapk8 group (Mapk8, Mapk10, Mapk9, 107144171 [JNK]), Exoc2, Pld1/Pld2 and Ralbp1.
  Exoc2 activates Tbk1.
  Tbk1 activates Rel.
  Ralbp1 activates Cdc42 and Rac1/Rac3.
  Cdc42 activates Mapk8 group.
  Foxo4 activates Faslg.
  Rgl2 activates Rala/Ralb.
  Rgl1 activates Rala/Ralb.
  Ralgds activates Rala/Ralb.
  Raf1 activates Map2k1/Map2k2 by phosphorylation.
  Map2k1/Map2k2 activates Mapk3/Mapk1 by phosphorylation.
  Mapk3/Mapk1 activates Pla1a group (Pla1a, Pla2g12a, Pla2g2d, Pla2g2a, Pla2g2f, Pla2g5, Pla2g2c, Pla2g2e, Pla2g12b, Pla2g3, Pla2g1b, Pla2g4d, Pla2g4e, Pla2g4f, Pla2g4b, Pla2g4a, Pla2g4c, Pla2g6, Plaat3, 107142175 [PLA2G], 107146814 [PLA2G], 107135944 [PLA2G16], 107135945 [PLA2G16], 107135947 [PLA2G16], 107160289 [PLA2G16], 125612043 [PLA2G16]), Elk1 and Ets1/Ets2.
  Rapgef5 activates Rap1a/Rap1b/107140230 [RAP1B].
  Brap inhibits Ksr1/Ksr2.
  Plce1 activates Diacylglycerol and D-myo-Inositol 1,4,5-trisphosphate.
  Diacylglycerol activates Prkca/Prkcb/Prkcg.
  Ralbp1 activates Arf6.
  Arf6 activates Rac1.
  Rin1 activates Abl1/Abl2 and Rab5a/Rab5b/Rab5c.
  Rasa1 group (Rasa1, Rasa2, Rasa3, Rasa4b, Syngap1, Rasal1, Rasal2, Rasal3) activates Hras group.
  Egf group (Egf, Tgfa, Fgf1, Fgf7, Fgf20, Fgf18, Fgf8, Fgf10, Fgf5, Fgf17, Fgf6, Fgf3, Fgf4, Fgf22, Fgf16, Fgf19, Fgf21, Fgf23, Ngf, Bdnf, Ntf3, Ntf4, Ins, Igf1, Igf2, Pdgfa, Pdgfc, Pdgfd, Csf1, Kitlg, Flt3lg, Vegfa, Vegfb, Pgf, Vegfc, Vegfd, Hgf, Angpt1, Angpt2, Angpt4, Efna5, Efna1, Efna3, Efna4, Efna2, 107142234 [FGF], 107161066 [FGF23]) activates Egfr group (Egfr, Fgfr1, Fgfr2, Fgfr3, Fgfr4, Ngfr, Ntrk1, Ntrk2, Insr, Igf1r, Pdgfra, Pdgfrb, Csf1r, Kit, Flt3, Flt1, Flt4, Kdr, Met, Tek, Epha2).
  Egfr group activates Shc1 group (Shc1, Shc2, Shc3, Shc4, 107146439 [SHC1]).
  Shc1 group binds Grb2.
  Grb2 binds Gab1/Gab2 and Ptpn11/107136763 [PTPN11].
  Grb2 activates Sos1/Sos2.
  Sos1/Sos2 activates Hras group.
  Htr7 activates Gnb1 group (Gnb1, Gnb2, Gnb3, Gnb4, Gnb5, Gng2, Gng3, Gng4, Gng5, Gng7, Gng8, Gng14, Gng12, Gng13, Gngt2, 107143532 [GNG5], 107141225 [GNG10], 107144757 [GNG10], 107149406 [GNG10], 107151942 [GNG10], 107134493 [GNGT1]).
  Htr7 indirectly activates 3',5'-Cyclic AMP and Calcium cation.
  3',5'-Cyclic AMP activates Prkaca/Prkacb/107135580 [PKA].
  Prkaca/Prkacb/107135580 [PKA] activates Rasgrf1/Rasgrf2 by phosphorylation.
  Rasgrf1/Rasgrf2 activates Hras group.
  Gnb1 group activates Rasgrf1/Rasgrf2.
  Calcium cation activates Calm2 group (Calm2, Calml4, Calm1, Calm3, Calml6, 107150315 [CALM], 107150317 [CALM], 107153315 [CALM]).
  Calm2 group activates Rasgrf1/Rasgrf2.
  107154120 [ZAP70] activates Lat.
  Lat activates Plcg1/Plcg2.
  Plcg1/Plcg2 activates Diacylglycerol.
  Diacylglycerol indirectly activates Rasgrp1 group (Rasgrp1, Rasgrp2, Rasgrp3, Rasgrp4).
  Rasgrp1 group activates Hras group.
  GTP binds Hras group.
  107154910 [SHOC2]/107160706 [SHOC2] binds Hras group and Raf1.
  Sos1/Sos2 activates Hras/Kras/Nras and Mras.
  Mras activates Rassf5, Pik3cb group, Afdn and Rapgef5.
  Hras/Kras/Nras activates Rassf5, Tiam1, Pik3cb group, Afdn, Raf1, Brap, Ralgds, Plce1 and Rin1.
  Rasgrp1 group activates Hras/Kras/Nras.
  Rasgrf1 activates Hras/Kras/Nras, Mras and Rras.
  Rras activates Rassf5, Pik3cb group, Raf1, Ralgds, Plce1 and Ralbp1.

[Genes]
  Pik3cb (107143149): phosphatidylinositol 4,5-bisphosphate 3-kinase catalytic subunit beta isoform isoform X1 [K00922; EC 2.7.1.153]
  Pik3ca (107149519): phosphatidylinositol 4,5-bisphosphate 3-kinase catalytic subunit alpha isoform [K00922; EC 2.7.1.153]
  Pik3cd (107155522): phosphatidylinositol 4,5-bisphosphate 3-kinase catalytic subunit delta isoform isoform X1 [K00922; EC 2.7.1.153]
  Pla2g12a (107141386): group XIIA secretory phospholipase A2 [K01047; EC 3.1.1.4]
  Pla2g2d (107141569): group IID secretory phospholipase A2 isoform X5 [K01047; EC 3.1.1.4]
  Pla2g2a (107141570): phospholipase A2, membrane associated [K01047; EC 3.1.1.4]
  Pla2g2f (107141662): group IIF secretory phospholipase A2 [K01047; EC 3.1.1.4]
  Pla2g5 (107141663): phospholipase A2 group V [K01047; EC 3.1.1.4]
  Pla2g2c (107142174): LOW QUALITY PROTEIN: putative inactive group IIC secretory phospholipase A2 [K01047; EC 3.1.1.4]
  107142175: phospholipase A2, membrane associated-like [K01047; EC 3.1.1.4]
  Pla2g2e (107142176): group IIE secretory phospholipase A2 [K01047; EC 3.1.1.4]
  107146814: group 10 secretory phospholipase A2 [K01047; EC 3.1.1.4]
  Pla2g12b (107154792): group XIIB secretory phospholipase A2-like protein isoform X1 [K01047; EC 3.1.1.4]
  Pla2g3 (107158504): group 3 secretory phospholipase A2 isoform X1 [K01047; EC 3.1.1.4]
  Pla2g1b (107158682): phospholipase A2 [K01047; EC 3.1.1.4]
  Pld1 (107149483): phospholipase D1 isoform X1 [K01115; EC 3.1.4.4]
  Pld2 (107159403): phospholipase D2 isoform X1 [K01115; EC 3.1.4.4]
  Plcg1 (107138082): 1-phosphatidylinositol 4,5-bisphosphate phosphodiesterase gamma-1 [K01116; EC 3.1.4.11]
  Bad (107135974): bcl2-associated agonist of cell death [K02158]
  Calm2 (107137302): calmodulin-2 isoform X1 [K02183]
  Calml4 (107137985): LOW QUALITY PROTEIN: calmodulin-like protein 4 [K02183]
  Calm1 (107149860): calmodulin-1 [K02183]
  107150315: calmodulin-like [K02183]
  107150317: calmodulin-like protein 3 [K02183]
  Calm3 (107151326): calmodulin-3 [K02183]
  107153315: calmodulin-like [K02183]
  Calml6 (107155450): calmodulin-like protein 6 [K02183]
  Nfkb1 (107141352): nuclear factor NF-kappa-B p105 subunit isoform X1 [K02580]
  Ngf (107156186): nerve growth factor, beta [K02582]
  Ngfr (107150471): tumor necrosis factor receptor superfamily member 16 [K02583]
  Pik3r1 (107139438): phosphatidylinositol 3-kinase regulatory subunit alpha isoform X2 [K02649]
  Pik3r3 (107141811): phosphatidylinositol 3-kinase regulatory subunit gamma [K02649]
  Pik3r2 (107145061): phosphatidylinositol 3-kinase regulatory subunit beta [K02649]
  Prkca (107158309): protein kinase C alpha type [K02677; EC 2.7.11.13]
  Ets1 (107153508): protein C-ets-1 isoform X4 [K02678]
  Hras (107157108): GTPase HRas isoform X1 [K02833]
  Sos1 (107137015): son of sevenless homolog 1 [K03099]
  Sos2 (107143517): son of sevenless homolog 2 [K03099]
  Ntrk1 (107156672): high affinity nerve growth factor receptor [K03176; EC 2.7.10.1]
  Htr7 (107154405): 5-hydroxytryptamine receptor 7 [K04163]
  107135580: cAMP-dependent protein kinase catalytic subunit beta [K04345; EC 2.7.11.11]
  Prkaca (107144974): cAMP-dependent protein kinase catalytic subunit alpha [K04345; EC 2.7.11.11]
  Prkacb (107158295): cAMP-dependent protein kinase catalytic subunit beta isoform X1 [K04345; EC 2.7.11.11]
  Gng14 (107145232): putative guanine nucleotide-binding protein G(I)/G(S)/G(O) subunit gamma-14 [K04347]
  Gng12 (107146407): guanine nucleotide-binding protein G(I)/G(S)/G(O) subunit gamma-12 [K04347]
  Rasgrf1 (107137760): Ras-specific guanine nucleotide-releasing factor 1 [K04349]
  Rasgrp1 (107138242): RAS guanyl-releasing protein 1 isoform X1 [K04350]
  Rasa1 (107152337): Ras GTPase-activating protein 1 [K04352]
  Rap1a (107156138): ras-related protein Rap-1A isoform X1 [K04353]
  Bdnf (107134338): brain-derived neurotrophic factor isoform X1 [K04355]
  Ntf3 (107154979): neurotrophin 3 [K04356]
  Egf (107141390): LOW QUALITY PROTEIN: pro-epidermal growth factor [K04357]
  Fgf7 (107138118): fibroblast growth factor 7 [K04358]
  107142234: fibroblast growth factor 4-like [K04358]
  Fgf20 (107142609): fibroblast growth factor 20 [K04358]
  Fgf18 (107147961): fibroblast growth factor 18 [K04358]
  Fgf8 (107149993): fibroblast growth factor 8 [K04358]
  Fgf10 (107151908): fibroblast growth factor 10 [K04358]
  Fgf5 (107153651): fibroblast growth factor 5 isoform X1 [K04358]
  Fgf17 (107153940): fibroblast growth factor 17 isoform X1 [K04358]
  Fgf6 (107154986): fibroblast growth factor 6 [K04358]
  Fgf3 (107156889): fibroblast growth factor 3 [K04358]
  Fgf4 (107156928): fibroblast growth factor 4 [K04358]
  Fgf22 (107157551): fibroblast growth factor 22 isoform X1 [K04358]
  Fgf16 (107159277): fibroblast growth factor 16 [K04358]
  Pdgfa (107155905): platelet-derived growth factor subunit A [K04359]
  Ntrk2 (107159490): BDNF/NT-3 growth factors receptor isoform X2 [K04360; EC 2.7.10.1]
  Egfr (107146095): epidermal growth factor receptor isoform X1 [K04361; EC 2.7.10.1]
  Fgfr1 (107155394): fibroblast growth factor receptor 1 isoform X2 [K04362; EC 2.7.10.1]
  Pdgfra (107139238): platelet-derived growth factor receptor alpha [K04363; EC 2.7.10.1]
  Grb2 (107157785): growth factor receptor-bound protein 2 [K04364]
  Raf1 (107150090): RAF proto-oncogene serine/threonine-protein kinase isoform X2 [K04366; EC 2.7.11.1]
  Map2k1 (107138000): dual specificity mitogen-activated protein kinase kinase 1 isoform X1 [K04368; EC 2.7.12.2]
  Map2k2 (107157283): dual specificity mitogen-activated protein kinase kinase 2 [K04369; EC 2.7.12.2]
  Mapk3 (107146562): mitogen-activated protein kinase 3 [K04371; EC 2.7.11.24]
  Mapk1 (107154676): mitogen-activated protein kinase 1 [K04371; EC 2.7.11.24]
  Elk1 (107144330): ETS domain-containing protein Elk-1 [K04375]
  Faslg (107147374): tumor necrosis factor ligand superfamily member 6 [K04389]
  Rac1 (107155970): ras-related C3 botulinum toxin substrate 1 isoform X2 [K04392]
  Cdc42 (107142153): cell division control protein 42 homolog isoform X2 [K04393]
  Pak1 (107156771): serine/threonine-protein kinase PAK 1 [K04409; EC 2.7.11.1]
  Pak2 (107143215): serine/threonine-protein kinase PAK 2 [K04410; EC 2.7.11.1]
  107154287: serine/threonine-protein kinase PAK 2-like [K04410; EC 2.7.11.1]
  Stk4 (107136512): serine/threonine-protein kinase 4 isoform X1 [K04411]
  107144171: LOW QUALITY PROTEIN: mitogen-activated protein kinase 8-like [K04440; EC 2.7.11.24]
  Mapk8 (107153372): mitogen-activated protein kinase 8 isoform X1 [K04440; EC 2.7.11.24]
  Mapk10 (107153644): mitogen-activated protein kinase 10 isoform X1 [K04440; EC 2.7.11.24]
  Mapk9 (107159793): mitogen-activated protein kinase 9 isoform X1 [K04440; EC 2.7.11.24]
  Akt3 (107140468): RAC-gamma serine/threonine-protein kinase isoform X2 [K04456; EC 2.7.11.1]
  Akt1 (107151082): RAC-alpha serine/threonine-protein kinase isoform X1 [K04456; EC 2.7.11.1]
  Akt2 (107151462): RAC-beta serine/threonine-protein kinase isoform X1 [K04456; EC 2.7.11.1]
  Chuk (107149793): inhibitor of nuclear factor kappa-B kinase subunit alpha isoform X1 [K04467; EC 2.7.11.10]
  107142324: transforming protein RhoA-like [K04513]
  Rhoa (107143485): transforming protein RhoA [K04513]
  107153326: transforming protein RhoA-like [K04513]
  Ins (107157066): insulin [K04526]
  Insr (107157473): insulin receptor isoform X1 [K04527; EC 2.7.10.1]
  Gnb1 (107155582): guanine nucleotide-binding protein G(I)/G(S)/G(T) subunit beta-1 [K04536]
  Gnb2 (107147087): guanine nucleotide-binding protein G(I)/G(S)/G(T) subunit beta-2 [K04537]
  Gnb4 (107149461): guanine nucleotide-binding protein subunit beta-4 isoform X1 [K04538]
  Gnb5 (107137620): guanine nucleotide-binding protein subunit beta-5 [K04539]
  Gng3 (107135927): guanine nucleotide-binding protein G(I)/G(S)/G(O) subunit gamma-3 [K04540]
  Gng4 (107157965): guanine nucleotide-binding protein G(I)/G(S)/G(O) subunit gamma-4 [K04541]
  107143532: guanine nucleotide-binding protein G(I)/G(S)/G(O) subunit gamma-5-like [K04542]
  Gng5 (107158288): guanine nucleotide-binding protein G(I)/G(S)/G(O) subunit gamma-5 [K04542]
  Gng7 (107157268): guanine nucleotide-binding protein G(I)/G(S)/G(O) subunit gamma-7 [K04543]
  Gng8 (107151728): guanine nucleotide-binding protein G(I)/G(S)/G(O) subunit gamma-8 [K04544]
  107141225: guanine nucleotide-binding protein G(I)/G(S)/G(O) subunit gamma-10 [K04545]
  107144757: guanine nucleotide-binding protein G(I)/G(S)/G(O) subunit gamma-10-like [K04545]
  107149406: guanine nucleotide-binding protein G(I)/G(S)/G(O) subunit gamma-10-like [K04545]
  107151942: guanine nucleotide-binding protein G(I)/G(S)/G(O) subunit gamma-10-like [K04545]
  Gng13 (107146761): guanine nucleotide-binding protein G(I)/G(S)/G(O) subunit gamma-13 [K04547]
  107134493: guanine nucleotide-binding protein G(T) subunit gamma-T1-like [K04548]
  Gngt2 (107150476): guanine nucleotide-binding protein G(I)/G(S)/G(O) subunit gamma-T2 [K04549]
  Bcl2l1 (107139077): bcl-2-like protein 1 isoform X1 [K04570]
  107142240: LOW QUALITY PROTEIN: bcl-2-like protein 1 [K04570]
  107143681: bcl-2-like protein 1 [K04570]
  107153030: bcl-2-like protein 1 [K04570]
  Rela (107156942): transcription factor p65 [K04735]
  Igf1r (107148359): insulin-like growth factor 1 receptor [K05087; EC 2.7.10.1]
  Pdgfrb (107154281): platelet-derived growth factor receptor beta [K05089; EC 2.7.10.1]
  Csf1r (107142656): macrophage colony-stimulating factor 1 receptor isoform X1 [K05090; EC 2.7.10.1]
  Kit (107139239): mast/stem cell growth factor receptor Kit isoform X8 [K05091; EC 2.7.10.1]
  Flt3 (107140769): receptor-type tyrosine-protein kinase FLT3 [K05092; EC 2.7.10.1]
  Fgfr2 (107152829): fibroblast growth factor receptor 2 isoform X1 [K05093; EC 2.7.10.1]
  Fgfr3 (107139080): fibroblast growth factor receptor 3 isoform X2 [K05094; EC 2.7.10.1]
  Fgfr4 (107144715): fibroblast growth factor receptor 4 [K05095; EC 2.7.10.1]
  Flt1 (107140770): vascular endothelial growth factor receptor 1 [K05096; EC 2.7.10.1]
  Flt4 (107159792): vascular endothelial growth factor receptor 3 [K05097; EC 2.7.10.1]
  Kdr (107139241): vascular endothelial growth factor receptor 2 isoform X1 [K05098; EC 2.7.10.1]
  Met (107144489): hepatocyte growth factor receptor isoform X1 [K05099; EC 2.7.10.1]
  Epha2 (107141585): ephrin type-A receptor 2 [K05103; EC 2.7.10.1]
  Tek (107147869): angiopoietin-1 receptor isoform X1 [K05121; EC 2.7.10.1]
  Grin1 (107159190): glutamate receptor ionotropic, NMDA 1 isoform X1 [K05208]
  Grin2a (107146628): glutamate receptor ionotropic, NMDA 2A [K05209]
  Grin2b (107152685): glutamate receptor ionotropic, NMDA 2B [K05210]
  Tbk1 (107140093): serine/threonine-protein kinase TBK1 [K05410; EC 2.7.11.10]
  Vegfa (107143955): vascular endothelial growth factor A isoform X1 [K05448]
  Vegfc (107142701): vascular endothelial growth factor C [K05449]
  Vegfd (107144245): vascular endothelial growth factor D [K05449]
  Pdgfc (107141288): platelet derived growth factor C/D [K05450]
  Pdgfd (107145711): platelet derived growth factor C/D [K05450]
  Csf1 (107158610): macrophage colony-stimulating factor 1 [K05453]
  Flt3lg (107151249): fms-related tyrosine kinase 3 ligand isoform X3 [K05454]
  Igf1 (107139962): insulin-like growth factor I isoform X1 [K05459]
  Hgf (107144587): hepatocyte growth factor isoform X1 [K05460]
  Kitlg (107139702): kit ligand isoform X1 [K05461]
  Efna5 (107140953): ephrin-A [K05462]
  Efna1 (107156729): ephrin-A [K05462]
  Efna3 (107156731): ephrin-A [K05462]
  Efna4 (107156732): ephrin-A [K05462]
  Efna2 (107157385): ephrin-A [K05462]
  Angpt1 (107142859): angiopoietin 1 [K05465]
  Angpt2 (107158191): angiopoietin 2 [K05466]
  Angpt4 (107142671): angiopoietin 4 [K05467]
  Afdn (107153096): afadin isoform X20 [K05702]
  Tiam1 (107136135): rho guanine nucleotide exchange factor TIAM1 [K05731]
  Pak3 (107152400): serine/threonine-protein kinase PAK 3 isoform X1 [K05733; EC 2.7.11.1]
  Pak6 (107138233): serine/threonine-protein kinase PAK 6 [K05735; EC 2.7.11.1]
  Pak5 (107160861): serine/threonine-protein kinase PAK 5 isoform X1 [K05736; EC 2.7.11.1]
  Plcg2 (107150868): 1-phosphatidylinositol 4,5-bisphosphate phosphodiesterase gamma-2 isoform X2 [K05859; EC 3.1.4.11]
  Plce1 (107154413): 1-phosphatidylinositol 4,5-bisphosphate phosphodiesterase epsilon-1 isoform X1 [K05860; EC 3.1.4.11]
  107146439: SHC-transforming protein 1 [K06279]
  Shc1 (107156736): SHC-transforming protein 1 [K06279]
  Abl1 (107151996): tyrosine-protein kinase ABL1 isoform X1 [K06619; EC 2.7.10.2]
  Ikbkb (107159633): inhibitor of nuclear factor kappa-B kinase subunit beta isoform X1 [K07209; EC 2.7.11.10]
  Ikbkg (107160284): NF-kappa-B essential modulator isoform X3 [K07210]
  107136763: tyrosine-protein phosphatase non-receptor type 11 [K07293; EC 3.1.3.48]
  Ptpn11 (107158652): tyrosine-protein phosphatase non-receptor type 11 isoform X2 [K07293; EC 3.1.3.48]
  107154120: tyrosine-protein kinase ZAP-70 [K07360; EC 2.7.10.2]
  Lat (107146887): linker for activation of T-cells family member 1 isoform X1 [K07362]
  Gnb3 (107154943): guanine nucleotide-binding protein G(I)/G(S)/G(T) subunit beta-3 isoform X1 [K07825]
  Gng2 (107143498): guanine nucleotide-binding protein G(I)/G(S)/G(O) subunit gamma-2 [K07826]
  Kras (107152729): GTPase KRas isoform X1 [K07827]
  Nras (107156178): GTPase NRas [K07828]
  Rras (107151242): Ras-related protein R-Ras [K07829]
  Rras2 (107135666): Ras-related protein R-Ras2 [K07830]
  Mras (107143362): Ras-related protein M-Ras [K07831]
  Rala (107146193): ras-related protein Ral-A isoform X2 [K07834]
  Ralb (107155719): ras-related protein Ral-B [K07835]
  Rap1b (107140075): Ras-related protein Rap-1B [K07836]
  107140230: Ras-related protein Rap-1B [K07836]
  Rac3 (107157825): ras-related C3 botulinum toxin substrate 3 [K07861]
  Rab5a (107149587): ras-related protein Rab-5A isoform X1 [K07887]
  Rab5b (107140194): ras-related protein Rab-5B [K07888]
  Rab5c (107150576): ras-related protein Rab-5C [K07889]
  Arf6 (107146763): ADP-ribosylation factor 6 [K07941]
  Rassf5 (107140609): ras association domain-containing protein 5 isoform X1 [K08015]
  Rapgef5 (107152635): Rap guanine nucleotide exchange factor 5 [K08019]
  Nf1 (107155286): neurofibromin 1 [K08052]
  Rasa2 (107143146): Ras GTPase-activating protein 2 [K08053]
  Gab2 (107135471): GRB2-associated-binding protein 2 [K08091]
  Ralgds (107151971): ral guanine nucleotide dissociation stimulator isoform X6 [K08732]
  Ralbp1 (107159444): ralA-binding protein 1 [K08773]
  Tgfa (107137192): protransforming growth factor alpha isoform X1 [K08774]
  Abl2 (107147340): tyrosine-protein kinase ABL2 isoform X1 [K08887; EC 2.7.10.2]
  Rel (107137264): c-Rel proto-oncogene protein [K09254]
  Gab1 (107141237): GRB2-associated-binding protein 1 [K09593]
  Rassf1 (107143448): ras association domain-containing protein 1 isoform X2 [K09850]
  Brap (107156441): BRCA1-associated protein isoform X1 [K10632; EC 2.3.2.27]
  Rasgrf2 (107152367): Ras-specific guanine nucleotide-releasing factor 2 [K12326]
  Foxo4 (107155681): forkhead box protein O4 [K12358]
  Rasgrp2 (107135982): RAS guanyl-releasing protein 2 isoform X1 [K12361]
  Rasgrp3 (107137363): ras guanyl-releasing protein 3 isoform X1 [K12362]
  Rasgrp4 (107151494): RAS guanyl-releasing protein 4 [K12363]
  Rasa3 (107140726): Ras GTPase-activating protein 3 [K12380]
  Ntf4 (107151712): neurotrophin 4 [K12457]
  Pla1a (107136288): phospholipase A1 member A isoform X1 [K13618; EC 3.1.1.111]
  Igf2 (107157065): insulin-like growth factor II isoform X1 [K13769]
  Ksr1 (107155280): kinase suppressor of Ras 1 [K14958]
  Pla2g4d (107137643): cytosolic phospholipase A2 delta [K16342; EC 3.1.1.4]
  Pla2g4e (107137645): cytosolic phospholipase A2 epsilon isoform X1 [K16342; EC 3.1.1.4]
  Pla2g4f (107138189): cytosolic phospholipase A2 zeta isoform X1 [K16342; EC 3.1.1.4]
  Pla2g4b (107138195): cytosolic phospholipase A2 beta [K16342; EC 3.1.1.4]
  Pla2g4a (107147293): cytosolic phospholipase A2 [K16342; EC 3.1.1.4]
  Pla2g4c (107151580): cytosolic phospholipase A2 gamma isoform X1 [K16342; EC 3.1.1.4]
  Pla2g6 (107139867): 85/88 kDa calcium-independent phospholipase A2 isoform X1 [K16343; EC 3.1.1.4]
  107135944: phospholipase A and acyltransferase 2-like [K16817; EC 3.1.1.32, 3.1.1.4]
  107135945: phospholipase A and acyltransferase 2-like [K16817; EC 3.1.1.32, 3.1.1.4]
  107135947: phospholipase A and acyltransferase 2-like [K16817; EC 3.1.1.32, 3.1.1.4]
  Plaat3 (107135948): phospholipase A and acyltransferase 3 [K16817; EC 3.1.1.32, 3.1.1.4]
  107160289: phospholipase A and acyltransferase 2-like [K16817; EC 3.1.1.32, 3.1.1.4]
  125612043: phospholipase A and acyltransferase 2-like [K16817; EC 3.1.1.32, 3.1.1.4]
  Vegfb (107135964): vascular endothelial growth factor B isoform X2 [K16858]
  Pgf (107149280): placenta growth factor isoform X1 [K16859]
  Shc2 (107157391): SHC-transforming protein 2 [K17447]
  Shc3 (107157649): SHC-transforming protein 3 [K17448]
  Shc4 (107138120): SHC-transforming protein 4 [K17449]
  Rasa4b (107147059): Ras GTPase-activating protein 4 [K17630]
  Syngap1 (107143806): Ras/Rap GTPase-activating protein SynGAP [K17631]
  Rasal1 (107158655): RAS protein activator-like 1 [K17632]
  Rasal2 (107147344): RAS protein activator-like 2 [K17633]
  Rasal3 (107145029): RAS protein activator-like 3 [K17634]
  Rgl1 (107147306): ral guanine nucleotide dissociation stimulator-like 1 [K17635]
  Rgl2 (107143784): ral guanine nucleotide dissociation stimulator-like 2 [K17636]
  Exoc2 (107159543): exocyst complex component 2 isoform X1 [K17637]
  Rin1 (107156970): ras and Rab interactor 1 isoform X1 [K17638]
  Fgf1 (107142266): fibroblast growth factor 1 isoform X2 [K18496]
  Ksr2 (107156359): kinase suppressor of Ras 2 [K18529; EC 2.7.11.1]
  107154910: leucine-rich repeat protein SHOC-2-like isoform X1 [K19613]
  107160706: leucine-rich repeat protein SHOC-2-like [K19613]
  Prkcb (107146552): protein kinase C beta type isoform X1 [K19662; EC 2.7.11.13]
  Prkcg (107158898): protein kinase C gamma type [K19663; EC 2.7.11.13]
  Ets2 (107136153): C-ets-2 [K21932]
  Fgf23 (107154988): fibroblast growth factor 23 [K22428]
  107161066: fibroblast growth factor 23-like [K22428]
  Fgf21 (107151276): fibroblast growth factor 21 [K22429]
  Fgf19 (107156888): fibroblast growth factor 19 [K22603]
  Ralgapa1 (107143744): ral GTPase-activating protein subunit alpha-1 [K25768]
  Ralgapa2 (107146619): ral GTPase-activating protein subunit alpha-2 [K25768]
  107139494: ral GTPase-activating protein subunit beta isoform X2 [K25769]
